Naphthalene degradation - Paracidovorax avenae
KEGG pathway aaa00626
Organism: Paracidovorax avenae (Prokaryotes > Bacteria > Betaproteobacteria > Paracidovorax)
Projected from a reference pathway through KEGG orthologs, so not all of it need apply to this organism.
Class: Metabolism > Xenobiotics biodegradation and metabolism

Salicylate degradation, salicylate => gentisate (module M00638, complete in this genome):
Step 1: Salicylate => 2,5-Dihydroxybenzoate. Salicylate + NADH + Oxygen + H+ <=> 2,5-Dihydroxybenzoate + NAD+ + H2O (R07709, EC 1.14.13.172). Catalysed by naphthalene 1,2-dioxygenase ferredoxin component: Acav_0198; naphthalene 1,2-dioxygenase ferredoxin reductase component: Acav_0195; salicylate 5-hydroxylase large subunit: Acav_0196; salicylate 5-hydroxylase small subunit: Acav_0197. Alternatively: Salicylate + NADPH + Oxygen + H+ <=> 2,5-Dihydroxybenzoate + NADP+ + H2O (R07710, EC 1.14.13.172). Catalysed by naphthalene 1,2-dioxygenase ferredoxin component: Acav_0198; naphthalene 1,2-dioxygenase ferredoxin reductase component: Acav_0195; salicylate 5-hydroxylase large subunit: Acav_0196; salicylate 5-hydroxylase small subunit: Acav_0197.

Further reactions:
* Naphthalene => cis-1,2-Dihydronaphthalene-1,2-diol. Naphthalene + Oxygen + NADH + H+ <=> cis-1,2-Dihydronaphthalene-1,2-diol + NAD+ (R02968, EC 1.14.12.12). Catalysed by naphthalene 1,2-dioxygenase ferredoxin component: Acav_0198; naphthalene 1,2-dioxygenase ferredoxin reductase component: Acav_0195.
* 1-Methylnaphthalene => cis-1,2-Dihydroxy-1,2-dihydro-8-methylnaphthalene. 1-Methylnaphthalene + Oxygen + NADH + H+ <=> cis-1,2-Dihydroxy-1,2-dihydro-8-methylnaphthalene + NAD+ (R06909, EC 1.14.12.12). Catalysed by naphthalene 1,2-dioxygenase ferredoxin component: Acav_0198; naphthalene 1,2-dioxygenase ferredoxin reductase component: Acav_0195.
* 1-Hydroxymethylnaphthalene => 1-Naphthaldehyde. 1-Hydroxymethylnaphthalene + NAD+ <=> 1-Naphthaldehyde + NADH + H+ (R06917, EC 1.1.1.1). Catalysed by S-(hydroxymethyl)glutathione dehydrogenase / alcohol dehydrogenase: Acav_2947; alcohol dehydrogenase, propanol-preferring: Acav_2019.
* (2-Naphthyl)methanol => 2-Naphthaldehyde. (2-Naphthyl)methanol + NAD+ <=> 2-Naphthaldehyde + NADH + H+ (R06927, EC 1.1.1.1). Catalysed by S-(hydroxymethyl)glutathione dehydrogenase / alcohol dehydrogenase: Acav_2947; alcohol dehydrogenase, propanol-preferring: Acav_2019.
* (2-Naphthyl)methanol => cis-1,2-Dihydroxy-1,2-dihydro-7-hydroxymethylnaphthalene. (2-Naphthyl)methanol + Oxygen + NADH + H+ <=> cis-1,2-Dihydroxy-1,2-dihydro-7-hydroxymethylnaphthalene + NAD+ (R06930, EC 1.14.12.12). Catalysed by naphthalene 1,2-dioxygenase ferredoxin component: Acav_0198; naphthalene 1,2-dioxygenase ferredoxin reductase component: Acav_0195.
* 2-Methylnaphthalene => cis-1,2-Dihydroxy-1,2-dihydro-7-methylnaphthalene. 2-Methylnaphthalene + Oxygen + NADH + H+ <=> cis-1,2-Dihydroxy-1,2-dihydro-7-methylnaphthalene + NAD+ (R06937, EC 1.14.12.12). Catalysed by naphthalene 1,2-dioxygenase ferredoxin component: Acav_0198; naphthalene 1,2-dioxygenase ferredoxin reductase component: Acav_0195.

Modules complete in this genome:
* Salicylate degradation, salicylate => gentisate (M00638)
